# RNA processing > RNA homeostasis > Exon Junction complex (EJC) > peripheral components

Organism: Zea mays
Source: MapMan bin assignment (MapMan store resource 537)

RNA processing > RNA homeostasis > Exon Junction complex (EJC) > peripheral components > component RNPS1 (2):
LOC103650711 LOC103636269

RNA processing > RNA homeostasis > Exon Junction complex (EJC) > peripheral components > component SRm160 (6):
- LOC100304415 (splicing factor PWI domain-containing protein)
- LOC103630161 (G-type lectin S-receptor-like serine/threonine-protein kinase At2g19130)
- LOC103647897 (cyclin-dependent kinase B2-1)
- Zm00001d011014
- Zm00001d025227
- Zm00001d047831

RNA processing > RNA homeostasis > Exon Junction complex (EJC) > peripheral components > component PYM (2):
- LOC100273358 (partner of Y14-MAGO)
- LOC100283795 (PYM protein)

RNA processing > RNA homeostasis > Exon Junction complex (EJC) > peripheral components > component ACINUS (3):
- LOC100502129 (SAP domain-containing protein)
- LOC100381870 (Putative SAP DNA-binding domain family protein)
- LOC103635858 (formin-like protein 5)

RNA processing > RNA homeostasis > Exon Junction complex (EJC) > peripheral components > component PININ (4):
LOC100191788, LOC100283191, Zm00001d034690, Zm00001d042219

Identifier: 16.4.5.2
Parent bin: RNA processing > RNA homeostasis > Exon Junction complex (EJC)
Child terms with annotated genes: RNA processing > RNA homeostasis > Exon Junction complex (EJC) > peripheral components > component RNPS1 (2); RNA processing > RNA homeostasis > Exon Junction complex (EJC) > peripheral components > component SRm160 (6); RNA processing > RNA homeostasis > Exon Junction complex (EJC) > peripheral components > component PYM (2); RNA processing > RNA homeostasis > Exon Junction complex (EJC) > peripheral components > component ACINUS (3); RNA processing > RNA homeostasis > Exon Junction complex (EJC) > peripheral components > component PININ (4)
